GDP-alpha-D-mannose biosynthesis in Daedalea quercina L-15889

Class: Nucleotide-sugar biosynthesis. Proteins placed by automatic annotation (unreviewed entries).

Sub-pathway: alpha-D-mannose 1-phosphate from D-fructose 6-phosphate
Step 1 of 2: mannose-6-phosphate isomerase (EC 5.3.1.8). Genes: DAEQUDRAFT_732271 (A0A165LQJ0), DAEQUDRAFT_730529 (A0A165MVN2)
  D-mannose 6-phosphate = D-fructose 6-phosphate [RHEA:12356]
Step 2 of 2: phosphomannomutase (EC 5.4.2.8). Genes: DAEQUDRAFT_744538 (A0A165RGD9)
  alpha-D-mannose 1-phosphate = D-mannose 6-phosphate [RHEA:11140]
